EMBL GEMs Nocardia jejuensis NBRC 103114: Murein Biosynthesis
Organism: Nocardia jejuensis NBRC 103114
10 reactions and 5 genes.
The model file names no subsystems; reactions are grouped by the subsystem or pathway that their identifiers have in BiGG, VMH, KEGG or MetaCyc, so a group may be only a fragment of its pathway.

1. Murein D,D-carboxypeptidase (murein5p3p) (periplasm), EC 3.4.16.4
   H2O + Two linked disacharide pentapeptide and tripeptide murein units (uncrosslinked, middle of chain) → D-Alanine + Two linked disacharide tetrapeptide and tripeptide murein units (uncrosslinked, middle of chain)  (periplasm)
   Genes: WP_084479193.1

2. Murein polymerizing transglycosylase
   2 Undecaprenyl-diphospho-N-acetylmuramoyl-(N-acetylglucosamine)-L-ala-D-glu-meso-2,6-diaminopimeloyl-D-ala-D-ala [cytosol] → 2 H+ [cytosol] + 2 Undecaprenyl diphosphate [cytosol] + Two linked disacharide pentapeptide murein units (uncrosslinked, middle of chain) [periplasm]
   Genes: WP_067695467.1 or WP_084479019.1

3. Murein crosslinking transpeptidase 1A:(A2pm->D-ala) (periplasm)
   Two linked disacharide pentapeptide murein units (uncrosslinked, middle of chain) → D-Alanine + Two disacharide linked murein units, pentapeptide crosslinked tetrapeptide (A2pm->D-ala) (middle of chain)  (periplasm)
   Genes: WP_067696658.1 or WP_084477690.1 or WP_084479019.1

4. Murein D,D-carboxypeptidase (murein5px4p) (periplasm), EC 3.4.16.4
   H2O + Two disacharide linked murein units, pentapeptide crosslinked tetrapeptide (A2pm->D-ala) (middle of chain) → D-Alanine + Two disacharide linked murein units, tetrapeptide corsslinked tetrapeptide (A2pm->D-ala) (middle of chain)  (periplasm)
   Genes: WP_084479193.1

5. Murein crosslinking transpeptidase 1B:(A2pm->A2pm) (periplasm)
   Two linked disacharide pentapeptide murein units (uncrosslinked, middle of chain) → D-Alanyl-D-alanine + Two disacharide linked murein units, pentapeptide corsslinked tripeptide (A2pm->A2pm) (middle of chain)  (periplasm)
   Genes: WP_067696658.1 or WP_084477690.1 or WP_084479019.1

6. Murein D,D-carboxypeptidase (murein5p5p) (periplasm), EC 3.4.16.4
   H2O + Two linked disacharide pentapeptide murein units (uncrosslinked, middle of chain) → D-Alanine + Two linked disacharide pentapeptide and tetrapeptide murein units (uncrosslinked, middle of chain)  (periplasm)
   Genes: WP_084479193.1

7. Murein D,D-carboxypeptidase (murein5p4p) (periplasm), EC 3.4.16.4
   H2O + Two linked disacharide pentapeptide and tetrapeptide murein units (uncrosslinked, middle of chain) → D-Alanine + Two linked disacharide tetrapeptide murein units (uncrosslinked, middle of chain)  (periplasm)
   Genes: WP_084479193.1

8. Murein polymerizing transglycosylase 2 (three linked units)
   Undecaprenyl-diphospho-N-acetylmuramoyl-(N-acetylglucosamine)-L-ala-D-glu-meso-2,6-diaminopimeloyl-D-ala-D-ala [cytosol] + Two linked disacharide pentapeptide murein units (uncrosslinked, middle of chain) [periplasm] → H+ [cytosol] + Undecaprenyl diphosphate [cytosol] + Three linked disacharide pentapeptide murein units (uncrosslinked, middle of chain) [periplasm]
   Genes: WP_084479019.1

9. Murein crosslinking transpeptidase 1A:(A2pm->D-ala) (periplasm)
   Three linked disacharide pentapeptide murein units (uncrosslinked, middle of chain) → 2 D-Alanine + Three disacharide linked murein units (pentapeptide crosslinked tetrapeptide (A2pm->D-ala) tetrapeptide corsslinked tetrapeptide (A2pm->D-ala)) (middle of chain)  (periplasm)
   Genes: WP_067696658.1 or WP_084477690.1 or WP_084479019.1

10. Murein D,D-carboxypeptidase (murein5px4px4p) (periplasm), EC 3.4.16.4
   H2O + Three disacharide linked murein units (pentapeptide crosslinked tetrapeptide (A2pm->D-ala) tetrapeptide corsslinked tetrapeptide (A2pm->D-ala)) (middle of chain) → D-Alanine + Three disacharide linked murein units (tetrapeptide crosslinked tetrapeptide (A2pm->D-ala) & tetrapeptide corsslinked tetrapeptide (A2pm->D-ala)) (middle of chain)  (periplasm)
   Genes: WP_084479193.1

Genes: WP_067696658.1, WP_084477690.1, WP_084479019.1, WP_084479193.1, WP_067695467.1